# Base excision repair - Apaloderma vittatum (bar-tailed trogon)
KEGG pathway avit03410
Organism: Apaloderma vittatum (bar-tailed trogon) (Eukaryotes > Animals > Birds > other Telluraves)
Projected from a reference pathway through KEGG orthologs, so not all of it need apply to this organism.
Only part of this genome's gene assignments is listed here.
Class: Genetic Information Processing > Replication and repair

Base excision repair (BER) is the predominant DNA damage repair pathway for the processing of small base lesions, derived from oxidation and alkylation damages. BER is normally defined as DNA repair initiated by lesion-specific DNA glycosylases and completed by either of the two sub-pathways: short-patch BER where only one nucleotide is replaced and long-patch BER where 2-13 nucleotides are replaced. Each sub-pathway of BER relies on the formation of protein complexes that assemble at the site of the DNA lesion and facilitate repair in a coordinated fashion. This process of complex formation appears to provide an increase in specificity and efficiency to the BER pathway, thereby facilitating the maintenance of genome integrity by preventing the accumulation of highly toxic repair intermediates.

Genes:
* 104276987: DNA polymerase epsilon subunit 1 [K02324; EC 2.7.7.7]
* POLE2 (104277955): DNA polymerase epsilon subunit 2 [K02325; EC 2.7.7.7]
* POLE3 (104268424): DNA polymerase epsilon subunit 3 [K02326; EC 2.7.7.7]
* POLB (104267484): DNA polymerase beta [K02330; EC 2.7.7.7, 4.2.99.-]
* POLG (104274776): DNA polymerase gamma 1 [K02332; EC 2.7.7.7]
* POLG2 (104267658): DNA polymerase gamma 2 [K02333]
* POLD3 (104267045): LOW QUALITY PROTEIN: DNA polymerase delta subunit 3 [K03504]
* POLL (104279890): DNA polymerase lambda [K03512; EC 2.7.7.7, 4.2.99.-]
* MUTYH (104271696): A/G-specific adenine glycosylase [K03575; EC 3.2.2.31]
* UNG (104267632): uracil-DNA glycosylase [K03648; EC 3.2.2.27]
* MPG (104278980): DNA-3-methyladenine glycosylase [K03652; EC 3.2.2.21]
* FEN1 (104271913): flap endonuclease 1 [K04799; EC 3.1.-.-]
* PCNA (104272900): proliferating cell nuclear antigen [K04802]
* PARG (104275727): poly(ADP-ribose) glycohydrolase [K07759; EC 3.2.1.143]
* NEIL2 (104267633): endonuclease VIII-like 2 [K10568; EC 3.2.2.-, 4.2.99.18]
* NEIL3 (104268207): endonuclease VIII-like 3 [K10569; EC 3.2.2.-, 4.2.99.18]
* RFC1 (104276909): replication factor C subunit 1 [K10754]
* RFC4 (104268209): replication factor C subunit 2/4 [K10755]
* RFC2 (104279770): replication factor C subunit 2/4 [K10755]
* RFC5 (104272418): replication factor C subunit 3/5 [K10756]
* RFC3 (104277234): replication factor C subunit 3/5 [K10756]
* LIG3 (104275134): DNA ligase 3 [K10776; EC 6.5.1.1]
* PARP3 (104278882): protein mono-ADP-ribosyltransferase 3/4 [K10798; EC 2.4.2.-]
* HMGB1 (104271573): high mobility group protein B1 [K10802]
* TDP1 (104266968): tyrosyl-DNA phosphodiesterase 1 [K10862; EC 3.1.4.-]
* APTX (104278130): aprataxin [K10863; EC 3.6.1.70, 3.6.1.71, 3.6.1.72]
* ADPRS (104268072): poly(ADP-ribose) glycohydrolase ARH3 [K11687; EC 3.2.1.143]
* TDG (104281075): thymine-DNA glycosylase [K20813; EC 3.2.2.29]
* PARP1 (104277258): poly [ADP-ribose] polymerase 1 [K24070; EC 2.4.2.30]
